3-deoxy-D-manno-octulosonate biosynthesis in Candidatus Blochmanniella pennsylvanica str. BPEN

Class: Carbohydrate biosynthesis. Proteins placed by automatic annotation (unreviewed entries).

Sub-pathway: 3-deoxy-D-manno-octulosonate from D-ribulose 5-phosphate
Step 2 of 3: 3-deoxy-8-phosphooctulonate synthase (EC 2.5.1.55). Genes: kdsA (BPEN_361, Q492V6)
  D-arabinose 5-phosphate + phosphoenolpyruvate + H2O = 3-deoxy-alpha-D-manno-2-octulosonate-8-phosphate + phosphate [RHEA:14053]
